# RNA processing > RNA homeostasis > NGD No-Go Decay > DOM34-HBS1 aberrant mRNA detection complex

Organism: Beta vulgaris subsp. vulgaris
Source: MapMan bin assignment (MapMan store resource 534)

RNA processing > RNA homeostasis > NGD No-Go Decay > DOM34-HBS1 aberrant mRNA detection complex > component DOM34/LML1 (2):
bv1_011530_srfh, bv4_080930_ousd

RNA processing > RNA homeostasis > NGD No-Go Decay > DOM34-HBS1 aberrant mRNA detection complex > GTPase component HBS1/SPL33/SKI7 (1):
- bv2_034750_ftmw

Identifier: 16.4.7.1
Parent bin: RNA processing > RNA homeostasis > NGD No-Go Decay
Child terms with annotated genes: RNA processing > RNA homeostasis > NGD No-Go Decay > DOM34-HBS1 aberrant mRNA detection complex > component DOM34/LML1 (2); RNA processing > RNA homeostasis > NGD No-Go Decay > DOM34-HBS1 aberrant mRNA detection complex > GTPase component HBS1/SPL33/SKI7 (1)
